Mtm1
Organism: Rattus norvegicus (translated from human by orthology)
Identifier: A0A8I6GC64

Regulation collected from pathway and interaction resources:
- Myc (Myc proto-oncogene protein) inhibits Mtm1 [SPIKE; PMID 17093053]
- E2f4 regulates transcription of Mtm1 [HTRIdb; PMID 17531812]